IMP biosynthesis via de novo pathway in Cellulomonas biazotea

Class: Purine metabolism. Proteins placed by automatic annotation (unreviewed entries).

Sub-pathway: IMP from 5-formamido-1-(5-phospho-D-ribosyl)imidazole-4-carboxamide
Step 1 of 1: IMP cyclohydrolase (EC 3.5.4.10); phosphoribosylaminoimidazolecarboxamide formyltransferase (EC 2.1.2.3). Genes: purH (CBZ_06400, A0A402DN85)
  IMP + H2O = 5-formamido-1-(5-phospho-D-ribosyl)imidazole-4-carboxamide [RHEA:18445]
  (6R)-10-formyltetrahydrofolate + 5-amino-1-(5-phospho-beta-D-ribosyl)imidazole-4-carboxamide = 5-formamido-1-(5-phospho-D-ribosyl)imidazole-4-carboxamide + (6S)-5,6,7,8-tetrahydrofolate [RHEA:22192]

Sub-pathway: N(1)-(5-phospho-D-ribosyl)glycinamide from 5-phospho-alpha-D-ribose 1-diphosphate
Step 1 of 2: amidophosphoribosyltransferase (EC 2.4.2.14). Genes: purF (CBZ_06640, A0A402DNC8)
  5-phospho-beta-D-ribosylamine + L-glutamate + diphosphate = 5-phospho-alpha-D-ribose 1-diphosphate + L-glutamine + H2O [RHEA:14905]
Step 2 of 2: phosphoribosylamine--glycine ligase (EC 6.3.4.13). Genes: purD (CBZ_15490, A0A402DQT3)
  5-phospho-beta-D-ribosylamine + glycine + ATP = N(1)-(5-phospho-beta-D-ribosyl)glycinamide + ADP + phosphate + H(+) [RHEA:17453]

Sub-pathway: N(2)-formyl-N(1)-(5-phospho-D-ribosyl)glycinamide from N(1)-(5-phospho-D-ribosyl)glycinamide (10-formyl THF route)
Step 1 of 1: phosphoribosylglycinamide formyltransferase 1 (EC 2.1.2.2). Genes: purN (CBZ_06410, A0A402DN83)
  N(1)-(5-phospho-beta-D-ribosyl)glycinamide + (6R)-10-formyltetrahydrofolate = N(2)-formyl-N(1)-(5-phospho-beta-D-ribosyl)glycinamide + (6S)-5,6,7,8-tetrahydrofolate + H(+) [RHEA:15053]

Sub-pathway: 5-amino-1-(5-phospho-D-ribosyl)imidazole from N(2)-formyl-N(1)-(5-phospho-D-ribosyl)glycinamide
Step 1 of 2: phosphoribosylformylglycinamidine synthase (EC 6.3.5.3). Genes: purS (CBZ_22480, A0A402DSU3), purL (CBZ_35480, A0A402DWM9)
  N(2)-formyl-N(1)-(5-phospho-beta-D-ribosyl)glycinamide + L-glutamine + ATP + H2O = 2-formamido-N(1)-(5-O-phospho-beta-D-ribosyl)acetamidine + L-glutamate + ADP + phosphate + H(+) [RHEA:17129]
Step 1 of 2: phosphoribosylformylglycinamidine synthase (EC 6.3.5.3); glutaminase (EC 3.5.1.2). Genes: purQ (CBZ_22490, A0A402DST0)
  N(2)-formyl-N(1)-(5-phospho-beta-D-ribosyl)glycinamide + L-glutamine + ATP + H2O = 2-formamido-N(1)-(5-O-phospho-beta-D-ribosyl)acetamidine + L-glutamate + ADP + phosphate + H(+) [RHEA:17129]
  L-glutamine + H2O = L-glutamate + NH4(+) [RHEA:15889]
Step 2 of 2: phosphoribosylformylglycinamidine cyclo-ligase (EC 6.3.3.1). Genes: purM (CBZ_06650, A0A402DNB6)
  2-formamido-N(1)-(5-O-phospho-beta-D-ribosyl)acetamidine + ATP = 5-amino-1-(5-phospho-beta-D-ribosyl)imidazole + ADP + phosphate + H(+) [RHEA:23032]

Sub-pathway: 5-amino-1-(5-phospho-D-ribosyl)imidazole-4-carboxylate from 5-amino-1-(5-phospho-D-ribosyl)imidazole (N5-CAIR route)
Step 1 of 2: 5-(carboxyamino)imidazole ribonucleotide synthase (EC 6.3.4.18). Genes: purK (CBZ_27300, A0A402DU86)
  5-amino-1-(5-phospho-beta-D-ribosyl)imidazole + hydrogencarbonate + ATP = 5-carboxyamino-1-(5-phospho-D-ribosyl)imidazole + ADP + phosphate + 2 H(+) [RHEA:19317]
Step 2 of 2: 5-(carboxyamino)imidazole ribonucleotide mutase (EC 5.4.99.18). Genes: purE (CBZ_27310, A0A402DU99)
  5-carboxyamino-1-(5-phospho-D-ribosyl)imidazole + H(+) = 5-amino-1-(5-phospho-D-ribosyl)imidazole-4-carboxylate [RHEA:13193]

Sub-pathway: 5-amino-1-(5-phospho-D-ribosyl)imidazole-4-carboxamide from 5-amino-1-(5-phospho-D-ribosyl)imidazole-4-carboxylate
Step 1 of 2: phosphoribosylaminoimidazolesuccinocarboxamide synthase (EC 6.3.2.6). Genes: purC (CBZ_15480, A0A402DQS8)
  5-amino-1-(5-phospho-D-ribosyl)imidazole-4-carboxylate + L-aspartate + ATP = (2S)-2-[5-amino-1-(5-phospho-beta-D-ribosyl)imidazole-4-carboxamido]succinate + ADP + phosphate + 2 H(+) [RHEA:22628]

Sub-pathway: formate from 10-formyl-5,6,7,8-tetrahydrofolate
Step 1 of 1: formyltetrahydrofolate deformylase (EC 3.5.1.10). Genes: purU (CBZ_08590, A0A402DNV0)
  (6R)-10-formyltetrahydrofolate + H2O = (6S)-5,6,7,8-tetrahydrofolate + formate + H(+) [RHEA:19833]
